Multi-process regulation > Programmed Cell Death (PCD) system > PCD regulatory protein (NSL1)
Trochodendron aralioides, MapMan bin assignment (PLAZA 5.0)

Identifier: 27.2.12
Parent bin: Multi-process regulation > Programmed Cell Death (PCD) system

Genes assigned to this bin (1):
- TAR626G0680
